RNA processing > RNA surveillance > exosome complex > EXO9 core complex > component RRP4
Malus domestica, MapMan bin assignment (PLAZA 5.0)

Identifier: 16.4.1.1.7
Parent bin: RNA processing > RNA surveillance > exosome complex > EXO9 core complex

Genes assigned to this bin (2):
- MD11G1292000
- MD03G1271400
